Organism: Rhodoferax fermentans. Proteins placed by automatic annotation (unreviewed entries).

Sub-pathway: L-cysteine from L-serine
Step 2 of 2: cysteine synthase (EC 2.5.1.47). Genes: RF819_07475 (A0A1T1AR71), RF819_18890 (A0A1T1AWZ4)
  O-acetyl-L-serine + hydrogen sulfide = L-cysteine + acetate [RHEA:14829]

Pathway: L-cysteine biosynthesis (amino-acid biosynthesis) in Rhodoferax fermentans.
